anthocyanidin modification (Arabidopsis)

Organism: Dioscorea rotundata
Source: DrotundataCyc enzyme list, placed on PMN pathways by enzyme name (computationally predicted pathway/genome database)

Identifier: PWY-7450
Synonyms: Arabidopsis anthocyanin A11 biosynthesis
Pathway class: Anthocyanin Biosynthesis
Linked pathways: cyanidin -> anthocyanin biosynthesis
Evidence in the reference record: experimental
References: PMID 20035037, 11830144, 15807784, 21899608, 17425720, 17292360, 17600138, 23298714

Summary (from the reference record of this pathway):
The phenylpropanoid biosynthesis (see phenylpropanoid biosynthesis, initial reactions, phenylpropanoid biosynthesis) generates a multitude of compounds involved in structural integrity, plant defense and interactions with the biotic and abiotic environment [PMID 20035037]. It is also the gateway to a number of phenylpropanoid derivatives, for instance flavonoids which fulfill important roles in the reproduction and survival of plants. The model plant Arabidopsis thaliana represents the most thoroughly researched plant in terms of elucidating the biosynthetic routes, enzymes, encoding genes and regulatory aspects of the diverse compound classes originating from the basic phenylpropanoids. Descendants of this compounds, e.g. simple anthocyanins are often further modified by sequential hydroxylation, methylation, glucosylation and acylation which often results in complex anthocyanin structures such as the main anthocyanin found in Arabidopsis, i.e. -O-(2 [PMID 11830144]. Such modifications are discussed as metabolic events which may alter light-absorption properties, stabilize pigments, effect water solubility, lower enzymatic degradation and enhance their bioavailability in diet. The pathway depicted above describes the biosynthetic route of this compound also referred to as A11 according to the classification of [PMID 15807784]. Although the various steps leading to A11 have been enzymatically characterized and the reaction sequence is supported by experimental data certain modifications may still occur in a different order, for instance the xylosylation [PMID 21899608] or early acylation [PMID 17425720] of cyanidin-3-O-β-D-glucoside which is illustrated by the fork in the pathway which eventually merges into the formation of -O-xylosyl) 6. Nevertheless, in general the biosynthetic route to A11 is thought to proceed in a defined order rather than in a network of reactions [PMID 17425720]. Oftentimes enzymes catalyzing modification steps in secondary metabolism are characterized by broad substrate specificity and may not be identifiable through sequence homology which requires variegated approaches including transcriptomics and metabolomics analyses [PMID 17425720, 15807784, 17292360, 15908604]. The xylosylation at C-2" and the coumaryolation at C-6" appear to be the first modifications of cyanidin-3-O-β-D-glucoside because cyanidin 3,5-di-O-β-D-glucoside is not a suitable acceptor for the corresponding cyanidin 2"-xylosyltransferase [PMID 21899608] and cyanidin 6"-coumaroyltransferase [PMID 17425720]. Following the 5-O-glucosylation of -O-xylosyl) 6 [PMID 15807784] malonysation of the 5-Oglucose moiety is next because the cyanidin 5-O-glucoside 6"-O-malonyltransferase (5MaT) does not accept more advanced modified cyanide where the coumaroyl group has been further glucosylated [PMID 17292360]. In vivo experiments with Arabidopsis mutants with a knocked out serine carboxypeptidase-like (SCPL) enzyme that catalyzes sinapoylation indicate that this is the second to last step in the A11 formation [PMID 17600138] which biosynthesis is finalized by an acylglucose dependent anthocyanin glucosyltransferase [PMID 23298714].

Steps:
1. cyanidin + UDP-α-D-glucose => cyanidin-3-O-β-D-glucoside + UDP + H+ (EC 2.4.1.115; RXN1F-775)
   no enzyme is linked to this step in the database
2. cyanidin-3-O-β-D-glucoside + UDP-α-D-xylose => cyanidin 3-O-β-D-sambubioside + UDP + H+ (EC 2.4.2.51; RXN-15326)
   no enzyme is linked to this step in the database
3. cyanidin 3-O-β-D-sambubioside + (E)-4-coumaroyl-CoA + H+ => cyanidin 3-O-β-D-(p-coumaroyl)-sambubioside + coenzyme A (EC 2.3.1; RXN-15329)
   enzyme: cyanidin 3-O-sambubioside 6''-O-p-coumaroyltransferase, encoded by DRNTG_09089
4. cyanidin-3-O-β-D-glucoside + (E)-4-coumaroyl-CoA => cyanidin 3-O-β-D-p-coumaroylglucoside + coenzyme A (EC 2.3.1; RXN-15327)
   enzyme: cyanidin 3-O-glucoside 6''-O-p-coumaroyltransferase, encoded by DRNTG_09089
   follows step 1
5. cyanidin 3-O-β-D-p-coumaroylglucoside + UDP-α-D-xylose => cyanidin 3-O-β-D-(p-coumaroyl)-sambubioside + UDP (EC 2.4.2; RXN-15328)
   no enzyme is linked to this step in the database
6. cyanidin 3-O-β-D-(p-coumaroyl)-sambubioside + UDP-α-D-glucose => cyanidin 3-O-[2"-O-(xylosyl)-6"-O-(p-coumaroyl) glucoside] 5-O-glucoside + UDP (EC 2.4.1; RXN-15330)
   no enzyme is linked to this step in the database
   follows step 3
7. cyanidin 3-O-[2"-O-(xylosyl)-6"-O-(p-coumaroyl) glucoside] 5-O-glucoside + malonyl-CoA + H+ => cyanidin 3-O-[2"-O-(xylosyl)-6"-O-(p-coumaroyl) glucoside] 5-O-malonylglucoside + coenzyme A (EC 2.3.1; RXN-15331)
   no enzyme is linked to this step in the database
8. cyanidin 3-O-[2"-O-(xylosyl)-6"-O-(p-coumaroyl) glucoside] 5-O-malonylglucoside + 1-O-sinapoyl-β-D-glucose => cyanidin 3-O-[2"-O-(2"'-O-(sinapoyl) xylosyl) 6"-O-(p-coumaroyl) glucoside] 5-O-[6""-O-(malonyl) glucoside + D-glucopyranose (EC 2.3.1; RXN-15332)
   no enzyme is linked to this step in the database
9. cyanidin 3-O-[2"-O-(2"'-O-(sinapoyl) xylosyl) 6"-O-(p-coumaroyl) glucoside] 5-O-[6""-O-(malonyl) glucoside + 1-O-sinapoyl-β-D-glucose => cyanidin 3-O-[2"-O-(2"'-O-(sinapoyl) xylosyl) 6"-O-(p-O-(glucosyl)-p-coumaroyl) glucoside] 5-O-[6""-O-(malonyl) glucoside + sinapate + H+ (EC 2.4.1; RXN-15333)
   no enzyme is linked to this step in the database

Genes (1): DRNTG_09089
